Heparin biosynthesis in Urocynchramus pylzowi

Class: Glycan metabolism. Proteins placed by automatic annotation (unreviewed entries).

Member: heparosan-N-sulfate-glucuronate 5-epimerase (EC 5.1.3.17). Genes: Glce (UROPYL_R05471, A0A7K5SSA3)
  [heparosan-N-sulfate](n) = [heparan-N-sulfate](n) [RHEA:20197]
Member: [heparan sulfate]-glucosamine N-sulfotransferase (EC 2.8.2.8). Genes: Ndst1 (UROPYL_R10391, A0A7K5TI66)
  alpha-D-glucosaminyl-[heparan sulfate](n) + 3'-phosphoadenylyl sulfate = N-sulfo-alpha-D-glucosaminyl-[heparan sulfate](n) + adenosine 3',5'-bisphosphate + 2 H(+) [RHEA:21980]
Other members. Genes: Ndst2 (UROPYL_R03167, A0A7K5SJA8), Ndst4 (UROPYL_R04858, A0A7K5SQP7)
